Biotin biosynthesis in Marinobacter antarcticus

Class: Cofactor biosynthesis. Proteins placed by automatic annotation (unreviewed entries).

Sub-pathway: 7,8-diaminononanoate from 8-amino-7-oxononanoate (SAM route)
Step 1 of 1: adenosylmethionine--8-amino-7-oxononanoate transaminase (EC 2.6.1.62). Genes: bioA (SAMN05216369_1240, A0A1M6R0A7)
  (8S)-8-amino-7-oxononanoate + S-adenosyl-L-methionine = S-adenosyl-4-methylsulfanyl-2-oxobutanoate + (7R,8S)-7,8-diammoniononanoate [RHEA:16861]

Sub-pathway: biotin from 7,8-diaminononanoate
Step 1 of 2: dethiobiotin synthase (EC 6.3.3.3). Genes: bioD (SAMN05216369_1620, A0A1M6RPS0)
  (7R,8S)-7,8-diammoniononanoate + CO2 + ATP = (4R,5S)-dethiobiotin + ADP + phosphate + 3 H(+) [RHEA:15805]
Step 2 of 2: biotin synthase (EC 2.8.1.6). Genes: bioB (SAMN05216369_1618, A0A1M6RPZ0)
  (4R,5S)-dethiobiotin + (sulfur carrier)-SH + 2 reduced [2Fe-2S]-[ferredoxin] + 2 S-adenosyl-L-methionine = (sulfur carrier)-H + biotin + 2 5'-deoxyadenosine + 2 L-methionine + 2 oxidized [2Fe-2S]-[ferredoxin] [RHEA:22060]

Not placed at a step:
Member: 8-amino-7-oxononanoate synthase (EC 2.3.1.47). Genes: bioF (SAMN05216369_1619, A0A1M6RPQ2)
  6-carboxyhexanoyl-[ACP] + L-alanine + H(+) = (8S)-8-amino-7-oxononanoate + holo-[ACP] + CO2 [RHEA:42288]
